Lipoprotein biosynthesis (signal peptide cleavage) in Salirhabdus euzebyi

Class: Protein modification. Proteins placed by automatic annotation (unreviewed entries).

Other members. Genes: lspA (HNQ94_001441, A0A841Q3M8)
